Pathway: O-Antigen repeat unit biosynthesis - Pelosinus fermentans
KEGG pathway pft00542
Organism: Pelosinus fermentans (Prokaryotes > Bacteria > other Bacillota > Pelosinus)
Genes are placed on KEGG's reference pathway by orthology. The organism may not use every step.
Class: Metabolism > Glycan biosynthesis and metabolism

## Genes
- JBW_00563: glycosyl transferase family 4 [K02851; EC 2.7.8.33, 2.7.8.35]
